flavonoid biosynthesis (in equisetum)

Organism: Oryza glaberrima
Source: OglaberrimaCyc enzyme list, placed on PMN pathways by enzyme name (computationally predicted pathway/genome database)

Reactions in order:
1. 3 H+ + (E)-4-coumaroyl-CoA + 3 malonyl-CoA => naringenin chalcone + 3 CO2 + 4 coenzyme A (EC 2.3.1.74; NARINGENIN-CHALCONE-SYNTHASE-RXN)
   enzyme: naringenin-chalcone synthase, encoded by ORGLA07G0219500, ORGLA04G0001800, ORGLA12G0042900, ORGLA11G0132700, ORGLA07G0061400, ORGLA11G0217900, ORGLA01G0173900
2. naringenin chalcone => (2S)-naringenin (EC 5.5.1.6; APIGNAR-RXN)
   enzyme: Chalcone isomerase, encoded by ORGLA07G0250100, ORGLA12G0006500, ORGLA03G0357600, ORGLA02G0299800, ORGLA11G0201200
3. (2S)-naringenin + dioxygen + NADPH => (2S)-eriodictyol + NADP+ + H2O (EC 1.14.14.82; RXN-7652)
   enzyme: flavonoid 3'-monooxygenase, encoded by ORGLA07G0223900, ORGLA06G0264200, ORGLA11G0117100, ORGLA10G0045600, ORGLA10G0046200, ORGLA09G0168100, ORGLA09G0134300, ORGLA09G0088800, ORGLA09G0089000, ORGLA09G0089100, ORGLA09G0089200, ORGLA03G0235900, ORGLA09G0023700, ORGLA08G0148800, ORGLA07G0090400, ORGLA10G0161500, ORGLA08G0218500
4. (2S)-eriodictyol + dioxygen + 2-oxoglutarate => (+)-taxifolin + CO2 + succinate (EC 1.14.11.9; RXN-7775)
   no enzyme is linked to this step in the database
5. (+)-taxifolin + 2-oxoglutarate + dioxygen => quercetin + succinate + CO2 + H2O (EC 1.14.20.6; RXN-527)
   enzyme: Flavonol synthase, encoded by ORGLA02G0292600, ORGLA02G0258000, ORGLA02G0125100, ORGLA06G0046000, ORGLA06G0046100, ORGLA06G0038300, ORGLA01G0300500
6. H+ + (2S)-eriodictyol + NADPH + dioxygen => (2S)-dihydrotricetin + NADP+ + H2O (EC 1.14.13.88; RXN-7921)
   no enzyme is linked to this step in the database
   follows step 3
7. (2S)-eriodictyol + 2-oxoglutarate + dioxygen => luteolin + succinate + CO2 + H2O (EC 1.14.11.22; RXN-7687)
   no enzyme is linked to this step in the database
   follows step 3
8. (2S)-naringenin + 2-oxoglutarate + dioxygen => (+)-dihydrokaempferol + succinate + CO2 (EC 1.14.11.9; NARINGENIN-3-DIOXYGENASE-RXN)
   no enzyme is linked to this step in the database
   follows step 2
9. (+)-dihydrokaempferol + 2-oxoglutarate + dioxygen => kaempferol + succinate + CO2 + H2O + H+ (EC 1.14.11.23; RXN1F-93)
   enzyme: Flavonol synthase, encoded by ORGLA02G0292600, ORGLA02G0258000, ORGLA02G0125100, ORGLA06G0046000, ORGLA06G0046100, ORGLA06G0038300, ORGLA01G0300500
10. (2S)-naringenin + 2-oxoglutarate + dioxygen => apigenin + succinate + CO2 + H2O + H+ (EC 1.14.11.22; RXN-7686)
   no enzyme is linked to this step in the database
   follows step 2

Genes (36): ORGLA07G0219500, ORGLA04G0001800, ORGLA12G0042900, ORGLA11G0132700, ORGLA07G0061400, ORGLA11G0217900, ORGLA01G0173900, ORGLA07G0250100, ORGLA12G0006500, ORGLA03G0357600, ORGLA02G0299800, ORGLA11G0201200, ORGLA07G0223900, ORGLA06G0264200, ORGLA11G0117100, ORGLA10G0045600, ORGLA10G0046200, ORGLA09G0168100, ORGLA09G0134300, ORGLA09G0088800, ORGLA09G0089000, ORGLA09G0089100, ORGLA09G0089200, ORGLA03G0235900, ORGLA09G0023700, ORGLA08G0148800, ORGLA07G0090400, ORGLA10G0161500, ORGLA08G0218500, ORGLA02G0292600, ORGLA02G0258000, ORGLA02G0125100, ORGLA06G0046000, ORGLA06G0046100, ORGLA06G0038300, ORGLA01G0300500

Identifier: PWY-6787
Pathway class: Flavonoid Biosynthesis
Evidence in the reference record: computational

Summary (from the reference record of this pathway):
Flavonoids are secondary metabolites formed from phenylpropanoid and fatty acid derivatives and have important functions, acting as UV-B protectors [PMID 11724379], attractors of pollinators and seed dispersers, insect feeding attractors, anti-feedants, signal molecules in legume-rhizobium bacteria interactions [PMID 3738520], and fungicides. Flavonoids have also received a lot of attention due to their effect of human health. In some plant species, flavonoids are required for fertility, but this is not the case in Arabidopsis [PMID 8672888]. Biosynthesis is thought to occur in the cytoplasm through enzymes that are associated with the endoplasmatic reticulum membranes [PMID 3321063] where the enzymes form a large, macromolecular complex [PMID 10536025]. The structure of the major flavonoids in Arabidopsis have recently been described [PMID 10514319]. Under greenhouse conditions, only kaempferol glycosides accumulate in Arabidopsis. With higher UV exposure, quercetin metabolites can be detected as well [PMID 10514319]. Most flavonoids accumulate in the vacuole, the cuticular wax and in the cell wall [PMID 10975502]. Flavonoids are secondary metabolites formed from phenylpropanoid and fatty acid derivatives and have important functions, acting as UV-B protectors [PMID 11724379], attractors of pollinators and seed dispersers, insect feeding attractors, anti-feedants, signal molecules in legume-rhizobium bacteria interactions [PMID 3738520], and fungicides. Flavonoids have also received a lot of attention due to their effect of human health. In some plant species, flavonoids are required for fertility, but this is not the case in Arabidopsis [PMID 8672888]. Biosynthesis is thought to occur in the cytoplasm through enzymes that are associated with the endoplasmic reticulum membranes [PMID 3321063] where the enzymes form a large, macromolecular complex [PMID 10536025]. The structure of the major flavonoids in Arabidopsis have recently been described [PMID 10514319]. Under greenhouse conditions, only kaempferol glycosides accumulate in Arabidopsis. With higher UV exposure, quercetin metabolites can be detected as well [PMID 10514319]. Most flavonoids accumulate in the vacuole, the cuticular wax and in the cell wall [PMID 10975502]. Flavonoids constitute a relatively diverse family of aromatic molecules that are derived from Phenylalanine and malonyl-coenzyme A (CoA; via the fatty acidic pathway). [PMID 11402179] There are six major subgroups found in most higher plants: the chalcones, flavones, flavonols, flavandiols, anthocyanins, and condensed tannins (proanthocyanidins); a seventh group, the aurones, are not ubiquitos. Isoflavonoids are found mostly in legumes but also in a small number of non-legume plants and another specialized form of flavonoids, the phlobaphenes (monomers: 3-deoxyanthocyanins), have been detected in only a few species so far. Stilbenes, closely related to flavonoids, are synthesized by yet another group of unrelated species. About this pathway Equisetum arvense L (horsetail) grows in moist areas of temperate regions. The shoot has high levels of silicate and has been traditionally used as a cleansing agent. It is also used for a wide range of medicinal uses as it has a number of secondary metabolites that are bioactive agents[PMID 21301385]. The infertile shoots posses high levels of flavonoids, caffeic esters and complex glucosides. The fertile portion or the sporophyte lacks flavonoids. The equisetum flavonoids were shown to have antioxidant, germination-inhibitory and hepatoprotective effects [PMID 20170379], [PMID 20011829]. The protoflavones; protoapigenin and protogenkwaninare are promising anticarcinogenic agents. This pathway shows the flavonoid biosynthesis in infertile shoots of horsetail. 2-oxoglutarate-dependent dioxygenases convert flavonones, like NAR or eriodictyol, to flavones, dihydroflavonols and flavonols. The expression of flavone synthase I was demonstrated for the first time to occur in a plant taxon outside of Apiaceae [PMID 21353683].
